Pathway: Histidine metabolism - Corynebacterium macginleyi
KEGG pathway cmf00340
Organism: Corynebacterium macginleyi (Prokaryotes > Bacteria > Actinomycetota > Corynebacterium)
Genes are placed on KEGG's reference pathway by orthology. The organism may not use every step.
Class: Metabolism > Amino acid metabolism

Histidine biosynthesis, PRPP => histidine (module M00026, complete in this genome)
Step 1: 5-Phospho-alpha-D-ribose 1-diphosphate <=> 1-(5-Phospho-D-ribosyl)-ATP. 1-(5-Phospho-D-ribosyl)-ATP + Diphosphate <=> ATP + 5-Phospho-alpha-D-ribose 1-diphosphate (R01071, EC 2.4.2.17). Catalysed by ATP phosphoribosyltransferase: GWO64_006145.
Step 2: 1-(5-Phospho-D-ribosyl)-ATP => Phosphoribosyl-AMP. 1-(5-Phospho-D-ribosyl)-ATP + H2O <=> Phosphoribosyl-AMP + Diphosphate (R04035, EC 3.6.1.31). Catalysed by phosphoribosyl-ATP pyrophosphohydrolase: GWO64_006140.
Step 3: Phosphoribosyl-AMP => 5-(5-Phospho-D-ribosylaminoformimino)-1-(5-phosphoribosyl)-imidazole-4-carboxamide. Phosphoribosyl-AMP + H2O <=> 5-(5-Phospho-D-ribosylaminoformimino)-1-(5-phosphoribosyl)-imidazole-4-carboxamide (R04037, EC 3.5.4.19). Catalysed by phosphoribosyl-AMP cyclohydrolase: hisI (GWO64_004525).
Step 4: 5-(5-Phospho-D-ribosylaminoformimino)-1-(5-phosphoribosyl)-imidazole-4-carboxamide <=> N-(5'-Phospho-D-1'-ribulosylformimino)-5-amino-1-(5''-phospho-D-ribosyl)-4-imidazolecarboxamide (R04640, EC 5.3.1.16). Catalysed by phosphoribosyl isomerase A: priA (GWO64_004510).
Step 5: N-(5'-Phospho-D-1'-ribulosylformimino)-5-amino-1-(5''-phospho-D-ribosyl)-4-imidazolecarboxamide => D-erythro-1-(Imidazol-4-yl)glycerol 3-phosphate. N-(5'-Phospho-D-1'-ribulosylformimino)-5-amino-1-(5''-phospho-D-ribosyl)-4-imidazolecarboxamide + L-Glutamine <=> D-erythro-1-(Imidazol-4-yl)glycerol 3-phosphate + 1-(5'-Phosphoribosyl)-5-amino-4-imidazolecarboxamide + L-Glutamate (R04558, EC 4.3.2.10). Catalysed by imidazole glycerol-phosphate synthase subunit HisF: hisF (GWO64_004520); imidazole glycerol-phosphate synthase subunit HisH: hisH (GWO64_004505).
Step 6: D-erythro-1-(Imidazol-4-yl)glycerol 3-phosphate => 3-(Imidazol-4-yl)-2-oxopropyl phosphate. D-erythro-1-(Imidazol-4-yl)glycerol 3-phosphate <=> 3-(Imidazol-4-yl)-2-oxopropyl phosphate + H2O (R03457, EC 4.2.1.19). Catalysed by imidazoleglycerol-phosphate dehydratase: hisB (GWO64_004490).
Step 7: 3-(Imidazol-4-yl)-2-oxopropyl phosphate <=> L-Histidinol phosphate. L-Histidinol phosphate + 2-Oxoglutarate <=> 3-(Imidazol-4-yl)-2-oxopropyl phosphate + L-Glutamate (R03243, EC 2.6.1.9). Catalysed by histidinol-phosphate aminotransferase: hisC (GWO64_000795), GWO64_004485.
Step 8: L-Histidinol phosphate => L-Histidinol. L-Histidinol phosphate + H2O <=> L-Histidinol + Orthophosphate (R03013, EC 3.1.3.15). Catalysed by histidinol-phosphatase: hisN (GWO64_008780).
Step 9: L-Histidinol => L-Histidinal. L-Histidinol + NAD+ <=> L-Histidinal + NADH + H+ (R03012, EC 1.1.1.23). Catalysed by histidinol dehydrogenase: hisD (GWO64_004480).
Step 10: L-Histidinal => L-Histidine. L-Histidinal + H2O + NAD+ <=> L-Histidine + NADH + H+ (R01163, EC 1.1.1.23). Catalysed by histidinol dehydrogenase: hisD.

Histidine degradation, histidine => N-formiminoglutamate => glutamate (module M00045, complete in this genome)
Step 1: L-Histidine => Urocanate. L-Histidine <=> Urocanate + Ammonia (R01168, EC 4.3.1.3). Catalysed by histidine ammonia-lyase: hutH (GWO64_007490).
Step 2: Urocanate => 4-Imidazolone-5-propanoate. 4-Imidazolone-5-propanoate <=> Urocanate + H2O (R02914, EC 4.2.1.49). Catalysed by urocanate hydratase: GWO64_007480.
Step 3: 4-Imidazolone-5-propanoate => N-Formimino-L-glutamate. 4-Imidazolone-5-propanoate + H2O <=> N-Formimino-L-glutamate (R02288, EC 3.5.2.7). Catalysed by imidazolonepropionase: GWO64_007475.
Step 4: N-Formimino-L-glutamate => N-Formyl-L-glutamate. Reaction R02286. No gene is listed for this step.
Step 5: N-Formyl-L-glutamate => L-Glutamate. Reaction R00525. No gene is listed for this step.
* Alternative to steps 4-5: N-Formimino-L-glutamate => L-Glutamate. N-Formimino-L-glutamate + H2O <=> L-Glutamate + Formamide (R02285, EC 3.5.3.8). Catalysed by formiminoglutamase: hutG (GWO64_007500).

Modules complete in this genome
* Histidine biosynthesis, PRPP => histidine (M00026)
* Histidine degradation, histidine => N-formiminoglutamate => glutamate (M00045)
